MapMan bin: RNA biosynthesis > RNA polymerase III-dependent transcription > TFIIIb transcription factor complex > component BDP1
Species: Zoysia japonica ssp. nagirizaki
Database: MapMan bin assignment (PLAZA 5.0)
Identifier: 15.4.3.2
Parent bin: RNA biosynthesis > RNA polymerase III-dependent transcription > TFIIIb transcription factor complex

Genes assigned to this bin (2):
- Zjn_sc00092.1.g00530.1.am.mkhc
- Zjn_sc00047.1.g00140.1.sm.mkhc
